Prupe.4G066400 targets
Prunus persica, PlantRegMap

Method: promoter motif matches that lie in conserved elements or pass the FunTFBS conservation filter

Targets with a functional binding site (FunTFBS) (12):
Prupe.1G312500, Prupe.2G194900, Prupe.2G324200, Prupe.3G006100, Prupe.3G257600, Prupe.4G286700, Prupe.5G065700, Prupe.5G125500, Prupe.5G193200, Prupe.6G078500, Prupe.6G287400, Prupe.7G146700

Targets with a motif in a conserved element (19):
Prupe.1G078400, Prupe.2G058000, Prupe.2G316700, Prupe.2G316800, Prupe.3G052300, Prupe.3G171100, Prupe.3G228300, Prupe.4G051400, Prupe.5G031800, Prupe.5G095600, Prupe.5G106700, Prupe.5G198700, Prupe.5G223900, Prupe.5G239600, Prupe.6G210600, Prupe.6G302700, Prupe.7G138100, Prupe.8G060300, Prupe.8G110600
